MapMan bin: Protein translocation > peroxisome > importomer translocation system > receptor polyubiquitination system > component Pex10
Species: Triticum aestivum
Database: MapMan bin assignment (PLAZA 5.0)
Identifier: 23.4.1.4.2
Parent bin: Protein translocation > peroxisome > importomer translocation system > receptor polyubiquitination system

Genes assigned to this bin (2):
- LOC123052118 (peroxisome biogenesis factor 10)
- LOC123187976 (peroxisome biogenesis factor 10)
